A KEGG organism pathway
Organism: Capricornis sumatraensis (Sumatran serow) (Eukaryotes > Animals > Mammals > Artiodactyla)
Genes are placed on KEGG's reference pathway by orthology. The organism may not use every step.

[Interactions and regulation (reference wiring, genes placed by orthology)]
Calcitriol binds VDR.
VDR induces expression of TRPV6, S100G, ATP2B3 group (ATP2B3, ATP2B1, ATP2B2, ATP2B4, 138090711 [ATP2B]) and SLC8A3/SLC8A1/SLC8A2.
Calcium cation binds S100G.
S100G dissociates from Calcium cation.
Copper binds 138095875 [MT1_2].
138095875 [MT1_2] binds Zinc cation.
SLC40A1 binds HEPH/HEPHL1.
Copper binds ATOX1.

[Genes]
HMOX1 (138078189): heme oxygenase 1 [K00510; EC 1.14.14.18]
FXYD2 (138092377): sodium/potassium-transporting ATPase subunit gamma (FXYD domain-containing ion transport regulator 2) [K01538]
ATP1A1 (138073115): sodium/potassium-transporting ATPase subunit alpha [K01539; EC 7.2.2.13]
138074251: sodium/potassium-transporting ATPase subunit alpha [K01539; EC 7.2.2.13]
138074429: sodium/potassium-transporting ATPase subunit alpha [K01539; EC 7.2.2.13]
ATP1A3 (138096817): sodium/potassium-transporting ATPase subunit alpha [K01539; EC 7.2.2.13]
ATP1B4 (138071456): sodium/potassium-transporting ATPase subunit beta [K01540]
ATP1B3 (138083234): sodium/potassium-transporting ATPase subunit beta [K01540]
ATP1B2 (138084234): sodium/potassium-transporting ATPase subunit beta [K01540]
ATP1B1 (138090347): sodium/potassium-transporting ATPase subunit beta [K01540]
TRPV6 (138079820): transient receptor potential cation channel subfamily V member 6 [K04975]
TRPM6 (138081128): transient receptor potential cation channel subfamily M member 6 [K04981; EC 2.7.11.1]
TRPM7 (138069605): transient receptor potential cation channel subfamily M member 7 [K04982; EC 2.7.11.1]
CLCN2 (138086641): chloride channel 2 [K05011]
SLC6A19 (138094523): solute carrier family 6 (neurotransmitter transporter) member 19 [K05334]
SLC8A3 (138073164): solute carrier family 8 (sodium/calcium exchanger) [K05849]
SLC8A1 (138079298): solute carrier family 8 (sodium/calcium exchanger) [K05849]
SLC8A2 (138096171): solute carrier family 8 (sodium/calcium exchanger) [K05849]
ATP2B3 (138071238): P-type Ca2+ transporter type 2B [K05850; EC 7.2.2.10]
ATP2B1 (138077786): P-type Ca2+ transporter type 2B [K05850; EC 7.2.2.10]
ATP2B2 (138087237): P-type Ca2+ transporter type 2B [K05850; EC 7.2.2.10]
ATP2B4 (138090686): P-type Ca2+ transporter type 2B [K05850; EC 7.2.2.10]
138090711: P-type Ca2+ transporter type 2B [K05850; EC 7.2.2.10]
ATOX1 (138086550): copper chaperone [K07213]
CYBRD1 (138075700): plasma membrane ascorbate-dependent reductase [K08370; EC 7.2.1.3]
VDR (138078999): vitamin D3 receptor [K08539]
SLC9A3 (138094586): solute carrier family 9 (sodium/hydrogen exchanger), member 3 [K12040]
FTL (138096298): ferritin light chain [K13625]
138093592: solute carrier family 5 (sodium/glucose cotransporter), member 1 [K14158]
SLC5A1 (138093712): solute carrier family 5 (sodium/glucose cotransporter), member 1 [K14158]
SLC46A1 (138083102): MFS transporter, PCFT/HCP family, solute carrier family 46 (folate transporter), member 1 [K14613]
SLC40A1 (138075512): solute carrier family 40 (iron-regulated transporter), member 1 [K14685]
SLC31A1 (138080913): solute carrier family 31 (copper transporter), member 1 [K14686]
SLC30A1 (138090324): solute carrier family 30 (zinc transporter), member 1 [K14688]
SLC26A6 (138087154): solute carrier family 26 (sulfate anion transporter), member 6 [K14704]
SLC26A9 (138090596): solute carrier family 26 (sulfate anion transporter), member 9 [K14706]
SLC39A4 (138088572): solute carrier family 39 (zinc transporter), member 4 [K14710]
S100G (138072014): protein S100-G [K14734]
HEPH (138070858): hephaestin [K14735; EC 1.16.3.1]
HEPHL1 (138083735): hephaestin [K14735; EC 1.16.3.1]
138095875: metallothionein-2 [K14739]
ATP7A (138071022): P-type Cu+ transporter [K17686; EC 7.2.2.8]
ATP7B (138089091): P-type Cu+ transporter [K17686; EC 7.2.2.8]

The pathway described above: Mineral absorption - Capricornis sumatraensis (Sumatran serow)
KEGG pathway csum04978
Class: Organismal Systems > Digestive system
